Organism: Pan troglodytes

Receptors in cell-cell communication lists:
CALCR: listed by ConnectomeDB2025; inferred from the human pair; PMID 11560994
CD93: listed by ConnectomeDB2025; inferred from the human pair; PMID 9476117
LRP1: listed by ConnectomeDB2025; inferred from the human pair; PMID 11560994, 21054788

Ligand: MBL2
Protein name: Mannose-binding protein C